MapMan bin: Solute transport > porins
Species: Lotus japonicus
Database: MapMan bin assignment (PLAZA 5.0)
Identifier: 24.4
Parent bin: Solute transport
Child terms with annotated genes: Solute transport > porins > voltage-gated anion channel (VDAC) (7); Solute transport > porins > outer membrane porin (OEP23) (1); Solute transport > porins > outer membrane porin (OEP24) (1); Solute transport > porins > outer membrane porin (OEP37) (1); Solute transport > porins > outer membrane porin (OEP40) (2)

Solute transport > porins > voltage-gated anion channel (VDAC) (7):
Lj1g0025216 Lj2g0020346 Lj4g0018809 Lj4g0008003 Lj2g0025788 Lj4g0019132 Lj5g0023114

Solute transport > porins > outer membrane porin (OEP23) (1):
Lj4g0012539

Solute transport > porins > outer membrane porin (OEP24) (1):
Lj5g0004004

Solute transport > porins > outer membrane porin (OEP37) (1):
Lj4g0002865

Solute transport > porins > outer membrane porin (OEP40) (2):
- Lj2g0020542
- Lj5g0001504
